7-cyano-7-deazaguanine biosynthesis in Methanosarcina mazei Go1

Class: Purine metabolism. Proteins placed by automatic annotation (unreviewed entries).

Member: 7-carboxy-7-deazaguanine synthase (EC 4.3.99.3). Genes: queE (MM_0755, Q8PYU6)
  6-carboxy-5,6,7,8-tetrahydropterin + H(+) = 7-carboxy-7-carbaguanine + NH4(+) [RHEA:27974]
